Organism: Kineococcus radiotolerans SRS30216 = ATCC BAA-149. Proteins placed by automatic annotation (unreviewed entries).

Sub-pathway: (S)-malate from isocitrate
Step 2 of 2: malate synthase (EC 2.3.3.9). Genes: Krad_2227 (A6WA69)
  glyoxylate + acetyl-CoA + H2O = (S)-malate + CoA + H(+) [RHEA:18181]

Pathway: glyoxylate cycle (carbohydrate metabolism) in Kineococcus radiotolerans SRS30216 = ATCC BAA-149.
